L-histidine degradation into L-glutamate in Amblyomma maculatum

Class: Amino-acid degradation. Proteins placed by automatic annotation (unreviewed entries).

Sub-pathway: N-formimidoyl-L-glutamate from L-histidine
Step 2 of 3: urocanate hydratase (EC 4.2.1.49). Genes: G3MNE3
  4-imidazolone-5-propanoate = trans-urocanate + H2O [RHEA:13101]
